Polypeptide chain elongation in Modestobacter muralis

Class: Protein biosynthesis. Proteins placed by automatic annotation (unreviewed entries).

Other members. Genes: efp (GCU67_18720, A0A6P0HBF4)
